Organism: Salinimonas marina. Proteins placed by automatic annotation (unreviewed entries).

Sub-pathway: L-glutamate 5-semialdehyde from L-glutamate
Step 1 of 2: glutamate 5-kinase (EC 2.7.2.11). Genes: proB (IT774_16425, A0A7S9DX76)
  L-glutamate + ATP = L-glutamyl 5-phosphate + ADP [RHEA:14877]
Step 2 of 2: glutamate-5-semialdehyde dehydrogenase (EC 1.2.1.41). Genes: proA (IT774_08810, A0A7S9DUW8)
  L-glutamate 5-semialdehyde + phosphate + NADP(+) = L-glutamyl 5-phosphate + NADPH + H(+) [RHEA:19541]

Sub-pathway: L-proline from L-glutamate 5-semialdehyde
Step 1 of 1: pyrroline-5-carboxylate reductase (EC 1.5.1.2). Genes: proC (IT774_03400, A0A7S9DYF8)
  L-proline + NADP(+) = (S)-1-pyrroline-5-carboxylate + NADPH + 2 H(+) [RHEA:14109]
  L-proline + NAD(+) = (S)-1-pyrroline-5-carboxylate + NADH + 2 H(+) [RHEA:14105]

Pathway: L-proline biosynthesis (amino-acid biosynthesis) in Salinimonas marina.
